Organism: Algicella marina. Proteins placed by automatic annotation (unreviewed entries).

Sub-pathway: xanthine from guanine
Step 1 of 1: guanine deaminase (EC 3.5.4.3). Genes: guaD (GO499_10295, A0A6P1SXY5)
  guanine + H2O + H(+) = xanthine + NH4(+) [RHEA:14665]

Pathway: guanine degradation (purine metabolism) in Algicella marina.
